Organism: Psychrobacter arcticus 273-4. Proteins placed by automatic annotation (unreviewed entries).

Sub-pathway: L-homocysteine from O-succinyl-L-homoserine
Step 1 of 1. Genes: metZ (Psyc_0792, Q4FTL3)
  O-succinyl-L-homoserine + hydrogen sulfide = L-homocysteine + succinate [RHEA:27826]

Sub-pathway: L-homoserine from L-aspartate
Step 1 of 3: aspartate kinase (EC 2.7.2.4). Genes: lysC (Psyc_1461, Q4FRP9)
  L-aspartate + ATP = 4-phospho-L-aspartate + ADP [RHEA:23776]
Step 2 of 3: aspartate-semialdehyde dehydrogenase (EC 1.2.1.11). Genes: asd (Psyc_1523, Q4FRI7)
  L-aspartate 4-semialdehyde + phosphate + NADP(+) = 4-phospho-L-aspartate + NADPH + H(+) [RHEA:24284]
Step 3 of 3: homoserine dehydrogenase (EC 1.1.1.3). Genes: hom (Psyc_0253, Q4FV35)
  L-homoserine + NAD(+) = L-aspartate 4-semialdehyde + NADH + H(+) [RHEA:15757]

Sub-pathway: L-methionine from L-homocysteine (MetH route)
Step 1 of 1: methionine synthase (EC 2.1.1.13). Genes: metH (Psyc_0403, Q4FUN8)
  (6S)-5-methyl-5,6,7,8-tetrahydrofolate + L-homocysteine = (6S)-5,6,7,8-tetrahydrofolate + L-methionine [RHEA:11172]

Pathway: L-methionine biosynthesis via de novo pathway (amino-acid biosynthesis) in Psychrobacter arcticus 273-4.
